A KEGG organism pathway
Organism: Dehalogenimonas formicexedens (Prokaryotes > Bacteria > Chloroflexota > Dehalogenimonas)
Genes are placed on KEGG's reference pathway by orthology. The organism may not use every step.

Reactions:
  Ammonia => L-Glutamine. ATP + L-Glutamate + Ammonia <=> ADP + Orthophosphate + L-Glutamine (R00253, EC 6.3.1.2). Catalysed by glutamine synthetase: glnA (Dform_01048), glnA (Dform_01155).
  L-Glutamate <=> Ammonia. L-Glutamate + NADP+ + H2O <=> 2-Oxoglutarate + Ammonia + NADPH + H+ (R00248, EC 1.4.1.13). Catalysed by glutamate synthase (NADPH) small chain: gltD (Dform_00083).
  L-Glutamine => L-Glutamate. 2 L-Glutamate + NADP+ <=> L-Glutamine + 2-Oxoglutarate + NADPH + H+ (R00114, EC 1.4.1.13). Catalysed by glutamate synthase (NADPH) small chain: gltD.
  Hydroxylamine => Ammonia. Ammonia + NAD+ + H2O <=> Hydroxylamine + NADH + H+ (R00143, EC 1.7.99.1). Catalysed by hydroxylamine reductase: hcp (Dform_01441).
  2-Nitropropane => Nitrite. Ethylnitronate + Oxygen + Reduced FMN <=> Acetaldehyde + Nitrite + FMN + H2O (R00025, EC 1.13.12.16). Catalysed by nitronate monooxygenase: ncd2|npd (Dform_01200).

The pathway described above: Nitrogen metabolism - Dehalogenimonas formicexedens
KEGG pathway dfo00910
Class: Metabolism > Energy metabolism
